# Protein modification > phosphorylation > protein kinase (BUD32)

Organism: Spirodela polyrhiza
Source: MapMan bin assignment (PLAZA 5.0)

Genes assigned to this bin (1):
- Spipo9G0004000

Identifier: 18.4.9
Parent bin: Protein modification > phosphorylation
